One subsystem of 2008672.3 (emmamglass/ProbioticsAndWomensHealth), a genome-scale metabolic model of Avrilella dinanensis: 5 reactions and 7 genes.
The model file names no subsystems; reactions are grouped by the subsystem or pathway that their identifiers have in BiGG, VMH, KEGG or MetaCyc, so a group may be only a fragment of its pathway.
Identifiers like aoc:Aocu_06820 are KEGG genes, often of other species, which seem to stand in for this genome's matching genes.

- Glyceride + H2O <=> Carboxylic acid + Glycerol + H+ in the cytosol. Monoacylglycerol Acylhydrolase (EC 3.1.1.23, 3.1.1.79), encoded by aoc:Aocu_06820.
- D-Glyceraldehyde + H2O + NAD => Glycerate + NADH + 2 H+ in the cytosol. D-Glyceraldehyde:Nad+ Oxidoreductase (EC 1.2.1.3), encoded by sld:T261_0279 or falb:HYN59_04140.
- Diglucosyl-diacylglycerol + Phosphatidylglycerol <=> Glycerophosphoglycoglycerolipid + 1,2-Diacyl-sn-glycerol in the cytosol. Phosphatidylglycerol:Membrane-Derived-Oligosaccharide-D-Glucose Glycerophosphotransferase (EC 2.7.8.20), encoded by cagg:HYG79_17185.
- 1,2-Diacyl-sn-glycerol + UDP-glucose <=> Glcbeta1->3acyl2Gro + UDP in the cytosol. UDPglucose:1,2-diacylglycerol 3-D-glucosyltransferase (EC 2.4.1.157, 2.4.1.336), encoded by mpz:Marpi_0366 or taci:TDSAC_0171.
- ATP + 1,2-Diacyl-sn-glycerol <=> ADP + H+ + 1,2-diacyl-sn-glycerol 3-phosphate in the cytosol. ATP:1,2-diacylglycerol 3-phosphotransferase (EC 2.7.1.107), encoded by fbr:FBFL15_1806.

Genes: aoc:Aocu_06820, mpz:Marpi_0366, taci:TDSAC_0171, sld:T261_0279, falb:HYN59_04140, cagg:HYG79_17185, fbr:FBFL15_1806

Subsystem: Glycerolipid metabolism